A KEGG organism pathway
Organism: Micromonospora cathayae (Prokaryotes > Bacteria > Actinomycetota > Micromonospora)
Derived from the reference map by orthology, which does not show that the pathway is active here.
Only part of this genome's gene assignments is listed here.

## Reaction sequence 1 (genes listed for only part of it)
1. D-Fructose 6-phosphate <=> D-Mannose 6-phosphate. D-Mannose 6-phosphate <=> D-Fructose 6-phosphate (R00772, EC 5.3.1.8). Catalysed by mannose-6-phosphate isomerase: manA (PVK37_11575).
2. D-Mannose 6-phosphate <=> D-Mannose 1-phosphate (R01818, EC 5.4.2.8). Catalysed by phosphomannomutase: PVK37_10560.
3. D-Mannose 1-phosphate => GDP-mannose. Reaction R00885.

## Further reactions
* D-Fructose 1,6-bisphosphate => D-Fructose 6-phosphate. D-Fructose 1,6-bisphosphate + H2O <=> D-Fructose 6-phosphate + Orthophosphate (R00762, EC 3.1.3.11). Catalysed by fructose-1,6-bisphosphatase II: glpX (PVK37_10855).
* D-Fructose 1,6-bisphosphate <=> D-Glyceraldehyde 3-phosphate. D-Fructose 1,6-bisphosphate <=> Glycerone phosphate + D-Glyceraldehyde 3-phosphate (R01068, EC 4.1.2.13). Catalysed by fructose-bisphosphate aldolase, class II: fbaA (PVK37_06955).
* D-Glyceraldehyde 3-phosphate <=> Glycerone phosphate (R01015, EC 5.3.1.1). Catalysed by triosephosphate isomerase (TIM): tpiA (PVK37_27750).
* D-Fructose 1-phosphate <=> Glycerone phosphate + D-Glyceraldehyde (R02568, EC 4.1.2.13). Catalysed by fructose-bisphosphate aldolase, class II: fbaA.
* alpha-D-Glucose <=> D-Fructose (R00878, EC 5.3.1.5). Catalysed by xylose isomerase: xylA (PVK37_00335).
* D-Sorbitol => alpha-D-Glucose. D-Sorbitol + Oxygen <=> alpha-D-Glucose + Hydrogen peroxide (R11620, EC 1.1.3.41). Catalysed by alditol oxidase: PVK37_30200.
* L-Fuconate => 2-Dehydro-3-deoxy-L-fuconate. L-Fuconate <=> 2-Dehydro-3-deoxy-L-fuconate + H2O (R03688, EC 4.2.1.68). Catalysed by L-fuconate dehydratase: PVK37_20165.

The pathway described above: Fructose and mannose metabolism - Micromonospora cathayae
KEGG pathway mcay00051
Class: Metabolism > Carbohydrate metabolism

## Modules complete in this genome
* GDP-Man biosynthesis, Fru-6P => GDP-Man (M01000)
